MapMan bin: Nucleotide metabolism > purines > ribonucleotide (RN) anabolism > N-succinyl 5-aminoimidazole-4-carboxamide RN synthase
Species: Phyllostachys edulis
Database: MapMan bin assignment (PLAZA 5.0)
Identifier: 6.1.1.7
Parent bin: Nucleotide metabolism > purines > ribonucleotide (RN) anabolism

Genes assigned to this bin (7):
PH02Gene01281 PH02Gene04773 PH02Gene05921 PH02Gene15012 PH02Gene25773 PH02Gene33731 PH02Gene39264
